A KEGG organism pathway
Organism: Streptomyces chromofuscus (Prokaryotes > Bacteria > Actinomycetota > Streptomyces)
Genes are placed on KEGG's reference pathway by orthology. The organism may not use every step.
Only part of this genome's gene assignments is listed here.

Reaction sequence 1:
Step 1: Propanoyl-CoA => (S)-Methylmalonyl-CoA. ATP + Propanoyl-CoA + HCO3- <=> ADP + Orthophosphate + (S)-Methylmalonyl-CoA (R01859, EC 6.4.1.3). Catalysed by acetyl-CoA/propionyl-CoA/long-chain acyl-CoA carboxylase, biotin carboxylase, biotin carboxyl carrier protein: IPT68_15450, IPT68_22710; propionyl-CoA/long-chain acyl-CoA carboxylase carboxyl transferase subunit: IPT68_22740; acyl-CoA carboxylase epsilon subunit: IPT68_22735.
Step 2: (S)-Methylmalonyl-CoA <=> (R)-Methylmalonyl-CoA. (R)-Methylmalonyl-CoA <=> (S)-Methylmalonyl-CoA (R02765, EC 5.1.99.1). Catalysed by methylmalonyl-CoA/ethylmalonyl-CoA epimerase: mce (IPT68_25585).
Step 3: (R)-Methylmalonyl-CoA <=> Succinyl-CoA (R00833, EC 5.4.99.2). Catalysed by methylmalonyl-CoA mutase: scpA (IPT68_28420), IPT68_28425; methylmalonyl-CoA mutase, N-terminal domain: IPT68_22415.

Further reactions:
- Propenoyl-CoA <=> 3-Hydroxypropionyl-CoA. 3-Hydroxypropionyl-CoA <=> Propenoyl-CoA + H2O (R03045, EC 4.2.1.17). Catalysed by enoyl-CoA hydratase: IPT68_25860; 3-hydroxyacyl-CoA dehydrogenase / enoyl-CoA hydratase / 3-hydroxybutyryl-CoA epimerase: IPT68_31560.
- 3-Oxopropanoate => Acetyl-CoA. 3-Oxopropanoate + CoA + NAD+ <=> Acetyl-CoA + CO2 + NADH + H+ (R00705, EC 1.2.1.18, 1.2.1.27). Catalysed by malonate-semialdehyde dehydrogenase (acetylating) / methylmalonate-semialdehyde dehydrogenase: mmsA (IPT68_13275).
- 3-Oxopropanoate => Acetyl-CoA. 3-Oxopropanoate + CoA + NADP+ <=> Acetyl-CoA + CO2 + NADPH + H+ (R00706, EC 1.2.1.18). Catalysed by malonate-semialdehyde dehydrogenase (acetylating) / methylmalonate-semialdehyde dehydrogenase: mmsA.
- (Z)-But-2-ene-1,2,3-tricarboxylate <=> (2S,3R)-3-Hydroxybutane-1,2,3-tricarboxylate. (2S,3R)-3-Hydroxybutane-1,2,3-tricarboxylate <=> (Z)-But-2-ene-1,2,3-tricarboxylate + H2O (R04425, EC 4.2.1.99). Catalysed by aconitate hydratase A / 2-methylisocitrate dehydratase: acnA (IPT68_28175).
- Propanoyl-CoA <=> Propionyladenylate. Propionyladenylate + CoA <=> AMP + Propanoyl-CoA (R00926, EC 6.2.1.1). Catalysed by acetyl-CoA synthetase: acsA (IPT68_01410), acs (IPT68_19935).
- Propionyladenylate <=> Propanoate. ATP + Propanoate <=> Diphosphate + Propionyladenylate (R01354, EC 6.2.1.1). Catalysed by acetyl-CoA synthetase: acsA, acs.
- Propanoyl phosphate <=> Propanoyl-CoA. Propanoyl-CoA + Orthophosphate <=> Propanoyl phosphate + CoA (R00921, EC 2.3.1.8). Catalysed by phosphate acetyltransferase: pta (IPT68_25725).
- Thiamin diphosphate + 2-Oxobutanoate => 2-(alpha-Hydroxypropyl)thiamine diphosphate. 2-Oxobutanoate + Thiamin diphosphate <=> 2-(alpha-Hydroxypropyl)thiamine diphosphate + CO2 (R10996, EC 1.2.4.4). Catalysed by 2-oxoisovalerate dehydrogenase E1 component subunit alpha: pdhA (IPT68_18710), pdhA (IPT68_18790); 2-oxoisovalerate dehydrogenase E1 component subunit beta: IPT68_18715, IPT68_18795; 2-oxoisovalerate dehydrogenase E1 component: IPT68_01725.
- 2-(alpha-Hydroxypropyl)thiamine diphosphate + Enzyme N6-(lipoyl)lysine <=> Enzyme N6-(S-propyldihydrolipoyl)lysine + Thiamin diphosphate (R10997, EC 1.2.4.4). Catalysed by 2-oxoisovalerate dehydrogenase E1 component subunit alpha: pdhA; 2-oxoisovalerate dehydrogenase E1 component subunit beta: IPT68_18715, IPT68_18795; 2-oxoisovalerate dehydrogenase E1 component: IPT68_01725.
- Enzyme N6-(S-propyldihydrolipoyl)lysine => Enzyme N6-(dihydrolipoyl)lysine + Propanoyl-CoA. Propanoyl-CoA + Enzyme N6-(dihydrolipoyl)lysine <=> CoA + Enzyme N6-(S-propyldihydrolipoyl)lysine (R10998, EC 2.3.1.168). Catalysed by 2-oxoisovalerate dehydrogenase E2 component (dihydrolipoyl transacylase): IPT68_18720, IPT68_18800.
- Enzyme N6-(dihydrolipoyl)lysine => Enzyme N6-(lipoyl)lysine. Enzyme N6-(dihydrolipoyl)lysine + NAD+ <=> Enzyme N6-(lipoyl)lysine + NADH + H+ (R07618, EC 1.8.1.4). Catalysed by dihydrolipoyl dehydrogenase: lpdA (IPT68_10270), lpdA (IPT68_30195).
- Propanoate <=> Propanoyl phosphate. ATP + Propanoate <=> ADP + Propanoyl phosphate (R01353, EC 2.7.2.1). Catalysed by acetate kinase: IPT68_25720.
- beta-Alanine <=> 3-Oxopropanoate. beta-Alanine + 2-Oxoglutarate <=> 3-Oxopropanoate + L-Glutamate (R00908, EC 2.6.1.19). Catalysed by 4-aminobutyrate aminotransferase: IPT68_30120; 4-aminobutyrate aminotransferase / (S)-3-amino-2-methylpropionate transaminase / 5-aminovalerate transaminase: gabT (IPT68_26910).
- Acetyl-CoA => Malonyl-CoA. ATP + Acetyl-CoA + HCO3- <=> ADP + Orthophosphate + Malonyl-CoA (R00742, EC 6.4.1.2). Catalysed by acetyl-CoA/propionyl-CoA/long-chain acyl-CoA carboxylase, biotin carboxylase, biotin carboxyl carrier protein: IPT68_15450, IPT68_22710.
- (S)-Methylmalonate semialdehyde => Propanoyl-CoA. (S)-Methylmalonate semialdehyde + CoA + NAD+ <=> Propanoyl-CoA + CO2 + NADH + H+ (R00935, EC 1.2.1.27). Catalysed by malonate-semialdehyde dehydrogenase (acetylating) / methylmalonate-semialdehyde dehydrogenase: mmsA.
- Succinate <=> Succinyl-CoA. ATP + Succinate + CoA <=> ADP + Orthophosphate + Succinyl-CoA (R00405, EC 6.2.1.5). Catalysed by succinyl-CoA synthetase alpha subunit: sucD (IPT68_22035), sucD (IPT68_30865); succinyl-CoA synthetase beta subunit: sucC (IPT68_22030), sucC (IPT68_30860).

This pathway is Propanoate metabolism - Streptomyces chromofuscus.
KEGG pathway schf00640
Class: Metabolism > Carbohydrate metabolism

Modules complete in this genome:
- Propanoyl-CoA metabolism, propanoyl-CoA => succinyl-CoA (M00741)
